Folate Metabolism in Sulfitobacter brevis DSM 11443
Subsystem of EMBL GEMs Sulfitobacter brevis DSM 11443, a genome-scale metabolic model of Sulfitobacter brevis DSM 11443. It holds 12 reactions and 13 genes.
The model file names no subsystems; reactions are grouped by the subsystem or pathway that their identifiers have in BiGG, VMH, KEGG or MetaCyc, so a group may be only a fragment of its pathway.

- ATP + Formate + 5,6,7,8-Tetrahydrofolate -> 10-Formyltetrahydrofolate + ADP + Phosphate in the cytosol. Formate-tetrahydrofolate ligase (EC 6.3.4.3), encoded by WP_093924181.1.
- H2O + 5,10-Methenyltetrahydrofolate <-> 10-Formyltetrahydrofolate + H+ in the cytosol. Methenyltetrahydrofolate cyclohydrolase (EC 3.5.4.9), encoded by WP_093924181.1 or WP_093924182.1.
- Glycolaldehyde + H2O + NAD+ -> Glycolate + 2 H+ + NADH in the cytosol. Glycolaldehyde dehydrogenase (EC 1.2.1.21), encoded by WP_093922387.1 or WP_093924134.1 or WP_093925021.1.
- ATP + 2 Amino 4 hydroxy 6 hydroxymethyl 7 8 dihydropteridine -> AMP + H+ + 2 Amino 4 hydroxy 6 hydroxymethyl 7 8 dihydropteridine diphosphate in the cytosol. 2-amino-4-hydroxy-6-hydroxymethyldihydropteridine diphosphokinase, encoded by WP_093924604.1.
- 4-Aminobenzoate + 2 Amino 4 hydroxy 6 hydroxymethyl 7 8 dihydropteridine diphosphate -> Dihydropteroate + Diphosphate in the cytosol. Dihydropteroate synthase (EC 2.5.1.15), encoded by WP_093923620.1 or WP_093924604.1.
- 5,10-Methylenetetrahydrofolate + NADP+ <-> 5,10-Methenyltetrahydrofolate + NADPH in the cytosol. Methylenetetrahydrofolate dehydrogenase (NADP) (EC 1.5.1.5), encoded by WP_093924182.1.
- H2O + 5,10-Methenyltetrahydrofolate -> 5-Formyltetrahydrofolate + H+ in the cytosol. Tetrahydrofolate aminomethyltransferase (EC 2.1.2.10), encoded by WP_093923223.1.
- 5-Formyltetrahydrofolate + H+ -> H2O + 5,10-Methenyltetrahydrofolate in the cytosol. Aminomethyltransferase (EC 2.1.2.10), encoded by WP_093922700.1 or WP_093924856.1 or WP_093925138.1.
- 5-Formyltetrahydrofolate + ATP -> ADP + 5,10-Methenyltetrahydrofolate + Phosphate in the cytosol. 5 formethyltetrahydrofolate cyclo ligase (EC 6.3.3.2), encoded by WP_093924856.1.
- 5,10-Methylenetetrahydrofolate + NAD+ -> 5,10-Methenyltetrahydrofolate + NADH in the cytosol. Methylenetetrahydrofolate dehydrogenase  NAD (EC 1.5.1.15), encoded by WP_093922020.1.
- 2 H+ + 5,10-Methylenetetrahydrofolate + NADH -> 5-Methyltetrahydrofolate + NAD+ in the cytosol. 5,10-methylenetetrahydrofolate reductase (NADH) (EC 1.5.1.20), encoded by WP_093923903.1.
- H+ + 5,10-Methylenetetrahydrofolate + NADH -> 5-Methyltetrahydrofolate + NAD+ in the cytosol. 5,10-methylenetetrahydrofolate reductase (NADH) (EC 1.5.1.20), encoded by WP_093923903.1.

Genes: WP_093923620.1, WP_093924604.1, WP_093922700.1, WP_093924856.1, WP_093925138.1, WP_093924181.1, WP_093922387.1, WP_093924134.1, WP_093925021.1, WP_093924182.1, WP_093922020.1, WP_093923903.1, WP_093923223.1